Nicotinate and nicotinamide metabolism - Halophilic archaeon
KEGG pathway hah00760
Organism: Halophilic archaeon (Prokaryotes > Archaea > Methanobacteriota > unclassified Halobacteriales)
Genes are placed on KEGG's reference pathway by orthology. The organism may not use every step.
Class: Metabolism > Metabolism of cofactors and vitamins

Reactions
* L-Aspartate => Iminoaspartate. L-Aspartate + NAD+ <=> Iminoaspartate + NADH + H+ (R07410, EC 1.4.1.21). Catalysed by aspartate dehydrogenase: Halar_1793.
* L-Aspartate => Iminoaspartate. L-Aspartate + NADP+ <=> Iminoaspartate + NADPH + H+ (R07407, EC 1.4.1.21). Catalysed by aspartate dehydrogenase: Halar_1793.
* Nicotinate D-ribonucleotide <=> Deamino-NAD+. ATP + Nicotinate D-ribonucleotide <=> Diphosphate + Deamino-NAD+ (R03005, EC 2.7.7.1). Catalysed by nicotinamide-nucleotide adenylyltransferase: Halar_3375.
* Deamino-NAD+ => NAD+. ATP + Deamino-NAD+ + Ammonia <=> AMP + Diphosphate + NAD+ (R00189, EC 6.3.1.5). Catalysed by NAD+ synthase: Halar_2710.
* Succinate semialdehyde => Succinate. Succinate semialdehyde + NAD+ + H2O <=> Succinate + NADH + H+ (R00713, EC 1.2.1.16). Catalysed by succinate-semialdehyde dehydrogenase / glutarate-semialdehyde dehydrogenase: Halar_2493, Halar_2858.
* Succinate semialdehyde => Succinate. Succinate semialdehyde + NADP+ + H2O <=> Succinate + NADPH + H+ (R00714, EC 1.2.1.16, 1.2.1.79). Catalysed by succinate-semialdehyde dehydrogenase / glutarate-semialdehyde dehydrogenase: Halar_2493, Halar_2858.
* Nicotinate D-ribonucleotide <=> Nicotinate. Nicotinate D-ribonucleotide + Diphosphate + ADP + Orthophosphate <=> Nicotinate + 5-Phospho-alpha-D-ribose 1-diphosphate + ATP + H2O + H+ (R01724, EC 6.3.4.21). Catalysed by nicotinate phosphoribosyltransferase: Halar_1922.
* Nicotinate D-ribonucleotide => Nicotinate D-ribonucleoside. Nicotinate D-ribonucleotide + H2O <=> Nicotinate D-ribonucleoside + Orthophosphate (R03346, EC 3.1.3.5). Catalysed by 5'/3'-nucleotidase: Halar_1494; 5'-nucleotidase / UDP-sugar diphosphatase: Halar_2183.
* Nicotinamide D-ribonucleotide <=> NAD+. ATP + Nicotinamide D-ribonucleotide <=> Diphosphate + NAD+ (R00137, EC 2.7.7.1). Catalysed by nicotinamide-nucleotide adenylyltransferase: Halar_3375.
* NAD+ => NADP+. ATP + NAD+ <=> ADP + NADP+ (R00104, EC 2.7.1.23). Catalysed by NAD+ kinase: Halar_1825, Halar_3639.
* Nicotinamide D-ribonucleotide => Nicotinate D-ribonucleotide. Nicotinamide D-ribonucleotide + H2O <=> Nicotinate D-ribonucleotide + Ammonia (R02322, EC 3.5.1.42). Catalysed by nicotinamide-nucleotide amidase: Halar_0785.
* Nicotinamide D-ribonucleotide => Nicotinamide-beta-riboside. Nicotinamide D-ribonucleotide + H2O <=> Nicotinamide-beta-riboside + Orthophosphate (R02323, EC 3.1.3.5). Catalysed by 5'/3'-nucleotidase: Halar_1494; 5'-nucleotidase / UDP-sugar diphosphatase: Halar_2183.
